A KEGG organism pathway
Organism: Pseudomonas cavernae (Prokaryotes > Bacteria > other Gammaproteobacteria > Pseudomonas)
Genes are placed on KEGG's reference pathway by orthology. The organism may not use every step.
Only part of this genome's gene assignments is listed here.

Reaction sequence 1:
Step 1: D-Fructose 6-phosphate <=> D-Mannose 6-phosphate. D-Mannose 6-phosphate <=> D-Fructose 6-phosphate (R00772, EC 5.3.1.8). Catalysed by mannose-1-phosphate guanylyltransferase / mannose-6-phosphate isomerase: D3880_05490, D3880_05555.
Step 2: D-Mannose 6-phosphate <=> D-Mannose 1-phosphate (R01818, EC 5.4.2.8). Catalysed by phosphomannomutase / phosphoglucomutase: D3880_21765.
Step 3: D-Mannose 1-phosphate => GDP-mannose. GTP + D-Mannose 1-phosphate <=> Diphosphate + GDP-mannose (R00885, EC 2.7.7.13). Catalysed by mannose-1-phosphate guanylyltransferase / mannose-6-phosphate isomerase: D3880_05490, D3880_05555.

Further reactions:
D-Fructose 1,6-bisphosphate => D-Fructose 6-phosphate. D-Fructose 1,6-bisphosphate + H2O <=> D-Fructose 6-phosphate + Orthophosphate (R00762, EC 3.1.3.11). Catalysed by fructose-1,6-bisphosphatase I: D3880_20720.
D-Fructose 1,6-bisphosphate <=> D-Glyceraldehyde 3-phosphate. D-Fructose 1,6-bisphosphate <=> Glycerone phosphate + D-Glyceraldehyde 3-phosphate (R01068, EC 4.1.2.13). Catalysed by fructose-bisphosphate aldolase, class II: fba (D3880_01665).
D-Glyceraldehyde 3-phosphate <=> Glycerone phosphate (R01015, EC 5.3.1.1). Catalysed by triosephosphate isomerase (TIM): D3880_04245.
D-Fructose 1-phosphate <=> Glycerone phosphate + D-Glyceraldehyde (R02568, EC 4.1.2.13). Catalysed by fructose-bisphosphate aldolase, class II: fba.
GDP-mannose => GDP-D-mannuronate. GDP-mannose + H2O + 2 NAD+ <=> GDP-D-mannuronate + 2 NADH + 2 H+ (R00880, EC 1.1.1.132). Catalysed by GDP-mannose 6-dehydrogenase: D3880_05550, D3880_05610.
GDP-D-mannuronate => (beta-D-Mannuronate)n. GDP-D-mannuronate + (beta-D-Mannuronate)n <=> (beta-D-Mannuronate)n + GDP (R08692, EC 2.4.1.33). Catalysed by mannuronan synthase: D3880_05545, D3880_05605; mannuronan synthase: D3880_05535, D3880_05600.
(beta-D-Mannuronate)n <=> (Alginate)n (R08693, EC 5.1.3.37). Catalysed by mannuronan 5-epimerase: D3880_05520, D3880_05585.
(Alginate)n <=> Oligouronide with 4-deoxy-alpha-L-erythro-hex-4-enopyranuronosyl group (R03706, EC 4.2.2.3). Catalysed by poly(beta-D-mannuronate) lyase: D3880_05510, D3880_05575.

Name of this pathway: Fructose and mannose metabolism - Pseudomonas cavernae
KEGG pathway pcav00051
Class: Metabolism > Carbohydrate metabolism

Modules complete in this genome:
GDP-Man biosynthesis, Fru-6P => GDP-Man (M01000)
